RNA biosynthesis > organelle machinery > RNA polymerase activities > plastid-encoded RNA polymerase (PEP) complex > regulatory co-factor components > component TAC17
Asparagus officinalis, MapMan bin assignment (PLAZA 5.0)

Identifier: 15.6.1.2.3.7
Parent bin: RNA biosynthesis > organelle machinery > RNA polymerase activities > plastid-encoded RNA polymerase (PEP) complex > regulatory co-factor components

Genes assigned to this bin (2):
- evm.TU.AsparagusV1_08.1613.V1.1
- evm.TU.AsparagusV1_04.1025.V1.1
